A KEGG organism pathway
Organism: Marivita sp. tig00000067 (Prokaryotes > Bacteria > Alphaproteobacteria > Marivita)
Projected from a reference pathway through KEGG orthologs, so not all of it need apply to this organism.

## Genes
recJ (ACMVPR_13135): (GenBank) single-stranded-DNA-specific exonuclease RecJ [K07462; EC 3.1.-.-]
ssb (ACMVPR_06790): (GenBank) single-stranded DNA-binding protein [K03111]
recF (ACMVPR_16910): (GenBank) DNA replication/repair protein RecF [K03629]
recO (ACMVPR_19795): (GenBank) DNA repair protein RecO [K03584]
recR (ACMVPR_12210): (GenBank) recombination mediator RecR [K06187]
recA (ACMVPR_05880): (GenBank) recombinase RecA [K03553]
polA (ACMVPR_19075): (GenBank) DNA polymerase I [K02335; EC 2.7.7.7]
ruvA (ACMVPR_00115): (GenBank) Holliday junction branch migration protein RuvA [K03550]
ruvB (ACMVPR_00120): (GenBank) Holliday junction branch migration DNA helicase RuvB [K03551; EC 5.6.2.4]
ruvC (ACMVPR_00110): (GenBank) crossover junction endodeoxyribonuclease RuvC [K01159; EC 3.1.21.10]
recG (ACMVPR_04955): (GenBank) ATP-dependent DNA helicase RecG [K03655; EC 5.6.2.4]
dnaE (ACMVPR_12635): (GenBank) DNA polymerase III subunit alpha [K02337; EC 2.7.7.7]
dnaN (ACMVPR_16905): (GenBank) DNA polymerase III subunit beta [K02338; EC 2.7.7.7]
ACMVPR_12195: DNA polymerase III subunit gamma/tau [K02343; EC 2.7.7.7]
holA (ACMVPR_14365): (GenBank) DNA polymerase III subunit delta [K02340; EC 2.7.7.7]
ACMVPR_10640: DNA polymerase III subunit delta' [K02341; EC 2.7.7.7]
ACMVPR_10445: exonuclease domain-containing protein [K02342; EC 2.7.7.7]
dnaQ (ACMVPR_17320): (GenBank) DNA polymerase III subunit epsilon [K02342; EC 2.7.7.7]
ACMVPR_07325: DNA polymerase III subunit chi [K02339; EC 2.7.7.7]
ACMVPR_14670: primosomal protein N' [K04066; EC 5.6.2.4]

The pathway described above: Homologous recombination - Marivita sp. tig00000067
KEGG pathway matg03440
Class: Genetic Information Processing > Replication and repair
